Organism: Methanothermobacter defluvii. Proteins placed by automatic annotation (unreviewed entries).

Sub-pathway: D-glyceraldehyde 3-phosphate and acetaldehyde from 2-deoxy-alpha-D-ribose 1-phosphate
Step 2 of 2: deoxyribose-phosphate aldolase (EC 4.1.2.4). Genes: deoC (C7452_0562, A0A371NEX8)
  2-deoxy-D-ribose 5-phosphate = D-glyceraldehyde 3-phosphate + acetaldehyde [RHEA:12821]

Pathway: 2-deoxy-D-ribose 1-phosphate degradation (carbohydrate degradation) in Methanothermobacter defluvii.
